Lipoprotein biosynthesis (signal peptide cleavage) in Blautia obeum

Class: Protein modification. Proteins placed by automatic annotation (unreviewed entries).

Other members. Genes: lspA (ROSSTS7063_02774, A0A564UEH7)
